One subsystem of EMBL GEMs Sulfurihydrogenibium yellowstonense SS 5, a genome-scale metabolic model of Sulfurihydrogenibium yellowstonense SS 5: 5 reactions and 3 genes.
The model file names no subsystems; reactions are grouped by the subsystem or pathway that their identifiers have in BiGG, VMH, KEGG or MetaCyc, so a group may be only a fragment of its pathway.

- Acetate + ATP + CoA -> Acetyl-CoA + AMP + Diphosphate in the cytosol. Acetyl-CoA synthetase (EC 6.2.1.1), encoded by WP_007545981.1.
- Ethanol + NAD+ <-> Acetaldehyde + H+ + NADH in the cytosol. Alcohol dehydrogenase (ethanol) (EC 1.1.1.71), no gene assigned.
- D-Lactate + NAD+ <-> H+ + NADH + Pyruvate in the cytosol. D-lactate dehydrogenase (EC 1.1.1.28), encoded by WP_007545542.1.
- CoA + 2 Flavodoxin semi oxidized + Pyruvate -> Acetyl-CoA + CO2 + 2 Flavodoxin reduced + H+ in the cytosol. Pyruvate synthase, no gene assigned.
- H+ + Oxaloacetate -> CO2 + Pyruvate in the cytosol. Oxaloacetate decarboxylase (EC 4.1.1.3), encoded by WP_007546583.1.

Genes: WP_007545981.1, WP_007545542.1, WP_007546583.1

Subsystem: Pyruvate metabolism